Organism: Photobacterium gaetbulicola Gung47. Proteins placed by automatic annotation (unreviewed entries).

Sub-pathway: (4-hydroxyphenyl)pyruvate from prephenate (NAD(+) route)
Step 1 of 1: prephenate dehydrogenase (EC 1.3.1.12); chorismate mutase (EC 5.4.99.5). Genes: H744_2c0872 (A0A0C5WMM5)
  prephenate + NAD(+) = 3-(4-hydroxyphenyl)pyruvate + CO2 + NADH [RHEA:13869]
  chorismate = prephenate [RHEA:13897]

Pathway: L-tyrosine biosynthesis (amino-acid biosynthesis) in Photobacterium gaetbulicola Gung47.
